Organism: Solanum tuberosum
Source: MapMan bin assignment (PLAZA 5.0)

Genes assigned to this bin (2):
- LOC102604882 (NADPH--cytochrome P450 reductase)
- PGSC0003DMG400013779

MapMan bin: Cell wall organisation > lignin > monolignol biosynthesis > Cyt-P450 hydroxylase electron supply > NADPH:cytochrome P450 reductase (CPR)
Identifier: 21.6.1.10.1
Parent bin: Cell wall organisation > lignin > monolignol biosynthesis > Cyt-P450 hydroxylase electron supply
